A KEGG organism pathway
Organism: Corynebacterium accolens (Prokaryotes > Bacteria > Actinomycetota > Corynebacterium)
Derived from the reference map by orthology, which does not show that the pathway is active here.

## Genes
  rnc (CACC_07895): Ribonuclease 3 [K03685; EC 3.1.26.3]
  orn (CACC_09450): oligoribonuclease [K13288; EC 3.1.-.-]

The pathway described above: Ribosome biogenesis in eukaryotes - Corynebacterium accolens
KEGG pathway cacc03008
Class: Genetic Information Processing > Translation
